One subsystem of 1867263.3 (emmamglass/ProbioticsAndWomensHealth), a genome-scale metabolic model of Elizabethkingia occulta: 21 reactions and 31 genes.
The model file names no subsystems; reactions are grouped by the subsystem or pathway that their identifiers have in BiGG, VMH, KEGG or MetaCyc, so a group may be only a fragment of its pathway.
Identifiers like ego:BBD34_10425 are KEGG genes, often of other species, which seem to stand in for this genome's matching genes.

1. 2-Dehydro-3-Deoxy-D-Gluconate-6-Phosphate D-Glyceraldehyde-3-Phosphate-Lyase, EC 4.1.2.-, 4.1.2.14
   2-Keto-3-deoxy-6-phosphogluconate <=> Pyruvate + Glyceraldehyde3-phosphate  (cytosol)
   Genes: ego:BBD34_10425 or ego:BBD34_13790

2. Transaldolase, EC 2.2.1.2
   Glyceraldehyde3-phosphate + Sedoheptulose7-phosphate <=> D-Erythrose4-phosphate + D-fructose-6-phosphate  (cytosol)
   Genes: ego:BBD34_00085

3. D-Fructose 6-phosphate:D-glyceraldehyde-3-phosphate glycolaldehyde transferase, EC 2.2.1.1
   D-Xylulose5-phosphate + D-Erythrose4-phosphate <=> Glyceraldehyde3-phosphate + 6-O-phosphonato-beta-D-fructofuranose  (cytosol)
   Genes: ego:BBD34_05480 or ego:BBD34_05485 or apv:Apar_0129

4. Transketolase, EC 2.2.1.1
   D-Xylulose5-phosphate + alpha-D-Ribose 5-phosphate <=> Glyceraldehyde3-phosphate + Sedoheptulose7-phosphate  (cytosol)
   Genes: ego:BBD34_05480 or ego:BBD34_05485 or apv:Apar_0129

5. 2-Deoxy-D-Ribose-5-Phosphate Acetaldehyde-Lyase (D-Glyceraldehyde-3-Phosphate-Forming), EC 4.1.2.4
   deoxyribose-5-phosphate <=> Acetaldehyde + Glyceraldehyde3-phosphate  (cytosol)
   Genes: egm:AYC65_14020 or tid:Thein_0176

6. Phosphoglucomutase, EC 5.4.2.2, 5.4.2.7
   Ribose 1-phosphate <=> alpha-D-Ribose 5-phosphate  (cytosol)
   Genes: scou:SCORR_v1c07590 or emn:M876_10175

7. Ribokinase, EC 2.7.1.15
   D-Ribose + ATP <=> ribose-5-phosphate + ADP + H+  (cytosol)
   Genes: mbj:KQ51_01759 or bng:EH206_01825 or elb:VO54_03277

8. 5-phosphoribose isomerase, EC 5.3.1.6
   ribose-5-phosphate <=> D-Ribulose5-phosphate  (cytosol)
   Genes: elz:FCS00_10740 or pcay:FRD00_24375

9. Phosphogluconate Dehydrogenase (Decarboxylating), EC 1.1.1.351, 1.1.1.44
   6-Phospho-D-gluconate + NADP <=> NADPH + CO2 + D-Ribulose5-phosphate  (cytosol)
   Genes: ego:BBD34_02605 or snu:SPNA45_01674

10. Erythrose-4-Phosphate Epimerase, EC 5.1.3.1
   D-Ribulose5-phosphate <=> D-Xylulose5-phosphate  (cytosol)
   Genes: elb:VO54_00436

11. 5-phosphoribose pyrophosphorylase, EC 2.7.6.1
   ATP + ribose-5-phosphate <=> AMP + H+ + PRPP  (cytosol)
   Genes: eao:BD94_3954

12. Deoxyribokinase, EC 2.7.1.15
   deoxyribose-5-phosphate + ADP + H+ <=> Thyminose + ATP  (cytosol)
   Genes: mbj:KQ51_01759 or bng:EH206_01825 or elb:VO54_03277

13. ATP:(R)-glycerate 2-phosphotransferase, EC 2.7.1.-, 2.7.1.165, 2.7.1.31
   Glycerate + ATP <=> ADP + H+ + 2-Phospho-D-glycerate  (cytosol)
   Genes: caer:CSV91_07250

14. beta-D-Glucose:NADP+ 1-oxoreductase, EC 1.1.1.119, 1.1.1.47
   NADP + beta-D-Glucose <=> NADPH + H+ + Gluconolactone  (cytosol)
   Genes: elb:VO54_03039

15. D-Glucono-1,5-lactone lactonohydrolase, EC 3.1.1.17
   Gluconolactone + H2O <=> GLCN + H+  (cytosol)
   Genes: psl:Psta_4204 or add:HUW48_06260

16. Gluconokinase, EC 2.7.1.12
   ATP + GLCN <=> ADP + H+ + 6-Phospho-D-gluconate  (cytosol)
   Genes: trs:Terro_4199

17. 6-Phosphogluconolactonase, EC 3.1.1.31
   H2O + 6-phospho-D-glucono-1-5-lactone <=> H+ + 6-Phospho-D-gluconate  (cytosol)
   Genes: ego:BBD34_13900 or ego:BBD34_02615 or ego:BBD34_02300

18. beta-D-Glucose:NAD+ 1-oxoreductase, EC 1.1.1.118, 1.1.1.47
   NAD + beta-D-Glucose <=> NADH + H+ + Gluconolactone  (cytosol)
   Genes: elb:VO54_03039

19. D-glucose:ubiquinone oxidoreductase, EC 1.1.5.2
   Q + ALPHA-D-GLUCOSE <=> Gluconolactone + QH2  (cytosol)
   Genes: hma:pNG7073

20. ATP:2-dehydro-3-deoxy-D-gluconate 6-phosphotransferase, EC 2.7.1.45
   ATP + 2-keto-3-deoxygluconate <=> 2-Dehydro-3-deoxy-D-galactonate 6-phosphate + ADP + H+  (cytosol)
   Genes: ego:BBD34_13785 or ego:BBD34_10430

21. 6-phosphoglucose dehydrogenase, EC 1.1.1.49
   NADP + beta-D-Glucose 6-phosphate <=> 6-phospho-D-glucono-1-5-lactone + NADPH + H+  (cytosol)
   Genes: eao:BD94_2688

Genes: psl:Psta_4204, add:HUW48_06260, ego:BBD34_10425, ego:BBD34_13790, scou:SCORR_v1c07590, emn:M876_10175, mbj:KQ51_01759, bng:EH206_01825, elb:VO54_03277, caer:CSV91_07250, elb:VO54_03039, ego:BBD34_13785, ego:BBD34_10430, ego:BBD34_00085, elz:FCS00_10740, pcay:FRD00_24375, ego:BBD34_02605, snu:SPNA45_01674, elb:VO54_00436, eao:BD94_3954, ego:BBD34_05480, ego:BBD34_05485, apv:Apar_0129, eao:BD94_2688, egm:AYC65_14020, tid:Thein_0176, ego:BBD34_13900, ego:BBD34_02615, ego:BBD34_02300, trs:Terro_4199, hma:pNG7073

Subsystem: Pentose phosphate pathway